Organism: Spirodela polyrhiza
Source: MapMan bin assignment (MapMan store resource 545)

Genes assigned to this bin (1):
- spipo8g0054200

MapMan bin: Amino acid metabolism > aspartate group amino acid biosynthesis > aspartate-derived amino acids > lysine > diaminopimelate decarboxylase
Identifier: 4.2.2.3.5
Parent bin: Amino acid metabolism > aspartate group amino acid biosynthesis > aspartate-derived amino acids > lysine
